MapMan bin: Coenzyme metabolism > chlorophyll metabolism > chlorophyll catabolism > PAO-phyllobilin pathway > pheophorbide a oxygenase (PAO)
Species: Solanum lycopersicum
Database: MapMan bin assignment (PLAZA 5.0)
Identifier: 7.13.2.5.3
Parent bin: Coenzyme metabolism > chlorophyll metabolism > chlorophyll catabolism > PAO-phyllobilin pathway

Genes assigned to this bin (1):
- LOC543677 (lethal leaf spot 1-like protein)
